MapMan bin: Chromatin organisation > post-translational histone modification > histone lysine methylation > class-I histone methyltransferase activities > PRC2 histone methylation complex > VRN/FIS/EMF core subcomplexes
Species: Brassica rapa
Database: MapMan bin assignment (PLAZA 5.0)
Identifier: 12.3.3.2.1.1
Parent bin: Chromatin organisation > post-translational histone modification > histone lysine methylation > class-I histone methyltransferase activities > PRC2 histone methylation complex
Child terms with annotated genes: Chromatin organisation > post-translational histone modification > histone lysine methylation > class-I histone methyltransferase activities > PRC2 histone methylation complex > VRN/FIS/EMF core subcomplexes > component MSI1 (3); Chromatin organisation > post-translational histone modification > histone lysine methylation > class-I histone methyltransferase activities > PRC2 histone methylation complex > VRN/FIS/EMF core subcomplexes > component FIE (5); Chromatin organisation > post-translational histone modification > histone lysine methylation > class-I histone methyltransferase activities > PRC2 histone methylation complex > VRN/FIS/EMF core subcomplexes > component EMF2/VRN2/FIS2 (8); Chromatin organisation > post-translational histone modification > histone lysine methylation > class-I histone methyltransferase activities > PRC2 histone methylation complex > VRN/FIS/EMF core subcomplexes > catalytic component CLF/SWN/MEA (4)

Chromatin organisation > post-translational histone modification > histone lysine methylation > class-I histone methyltransferase activities > PRC2 histone methylation complex > VRN/FIS/EMF core subcomplexes > component MSI1 (3):
BraA02t05858Z, BraA03t10547Z, BraA10t43626Z

Chromatin organisation > post-translational histone modification > histone lysine methylation > class-I histone methyltransferase activities > PRC2 histone methylation complex > VRN/FIS/EMF core subcomplexes > component FIE (5):
- BraA05t21688Z
- BraA01t03513Z
- BraA05t21687Z
- BraA05t21685Z
- BraA05t21689Z

Chromatin organisation > post-translational histone modification > histone lysine methylation > class-I histone methyltransferase activities > PRC2 histone methylation complex > VRN/FIS/EMF core subcomplexes > component EMF2/VRN2/FIS2 (8):
- BraA01t01968Z
- BraA02t06306Z
- BraA03t10915Z
- BraA05t19885Z
- BraA05t19943Z
- BraA08t33264Z
- BraA10t42983Z
- BraA10t42985Z

Chromatin organisation > post-translational histone modification > histone lysine methylation > class-I histone methyltransferase activities > PRC2 histone methylation complex > VRN/FIS/EMF core subcomplexes > catalytic component CLF/SWN/MEA (4):
BraA09t35808Z, BraA04t17406Z, BraA09t42203Z, BraA10t42409Z
